Vancomycin resistance - Defluviicoccus sp. SSA4
KEGG pathway dex01502
Organism: Defluviicoccus sp. SSA4 (Prokaryotes > Bacteria > Alphaproteobacteria > Defluviicoccus)
The steps and any description are KEGG's general ones. This genome's genes are matched to them by orthology.
Class: Human Diseases > Drug resistance: antimicrobial

[Genes]
ddpX (HWD60_04520): D-alanyl-D-alanine dipeptidase [K08641; EC 3.4.13.22]
HWD60_14865: D-alanine--D-alanine ligase [K01921; EC 6.3.2.4]
HWD60_14890: phospho-N-acetylmuramoyl-pentapeptide-transferase [K01000; EC 2.7.8.13]
